# Phytohormone action > signalling peptides > NCRP (non-cysteine-rich-peptide) category > PIP/PIPL-peptide activity > PIP/PIPL peptide receptor (RLK7)

Organism: Magnolia biondii
Source: MapMan bin assignment (PLAZA 5.0)

Genes assigned to this bin (2):
- MBI16_g26741_MAGBIO
- MBI16_g33607_MAGBIO

Identifier: 11.10.1.1.2
Parent bin: Phytohormone action > signalling peptides > NCRP (non-cysteine-rich-peptide) category > PIP/PIPL-peptide activity
